Organism: Allium sativum
Source: MapMan bin assignment (PLAZA 5.0)

Genes assigned to this bin (1):
- Asa4G02908

MapMan bin: DNA damage response > base excision repair (BER) > bifunctional DNA glycosylase/lyase (ROS1)
Identifier: 14.5.4
Parent bin: DNA damage response > base excision repair (BER)
